A KEGG organism pathway
Organism: Cedecea davisae (Prokaryotes > Bacteria > Enterobacteria > Cedecea)
Derived from the reference map by orthology, which does not show that the pathway is active here.
Only part of this genome's gene assignments is listed here.

Genes
- cysE (ACG1VR_22550): serine O-acetyltransferase [K00640; EC 2.3.1.30]
- wecA (ACG1VR_22205): UDP-GlcNAc:undecaprenyl-phosphate/decaprenyl-phosphate GlcNAc-1-phosphate transferase [K02851; EC 2.7.8.33, 2.7.8.35]
- wcaF (ACG1VR_07745): putative colanic acid biosynthesis acetyltransferase WcaF [K03818; EC 2.3.1.-]
- pgaC (ACG1VR_12795): poly-beta-1,6-N-acetyl-D-glucosamine synthase [K11936; EC 2.4.1.-]

This pathway is Exopolysaccharide biosynthesis - Cedecea davisae.
KEGG pathway cdav00543
Class: Metabolism > Glycan biosynthesis and metabolism

Extracellular polysaccharides or exopolysaccharides (EPS) are diverse macromolecules synthesized by microorganisms and secreted into the surrounding environment. Major parts of biofilms for bacterial communities are formed by exopolysaccharides, such as colonic acid, alginate, Psl polysaccharide, poly-N-acetyl-glucosamine and vibrio polysaccharide. Other examples of EPSs include amylovoran and stewartan in plant-pathogenic bacteria, as well as industrially used xanthan.
